Nucleotide Salvage Pathway in Albimonas pacifica CGMCC 1 11030
Subsystem of EMBL GEMs Albimonas pacifica CGMCC 1 11030, a genome-scale metabolic model of Albimonas pacifica CGMCC 1 11030. It holds 104 reactions and 67 genes.
The model file names no subsystems; reactions are grouped by the subsystem or pathway that their identifiers have in BiGG, VMH, KEGG or MetaCyc, so a group may be only a fragment of its pathway.

- 2',3'-Cyclic UMP + H2O => 3'-UMP + H+ in the periplasm. 2',3'-cyclic-nucleotide phosphodiesterase (UMP) (periplasm) (EC 3.1.4.16), encoded by WP_092861773.1.
- 3'-UMP + H2O => Phosphate + Uridine in the periplasm. 3'-nucleotidase (UMP) (periplasm) (EC 3.1.3.6), encoded by WP_092861773.1.
- 2',3'-Cyclic CMP + H2O => 3'-cmp + H+ in the periplasm. 2',3'-cyclic-nucleotide phosphodiesterase (CMP) (periplasm) (EC 3.1.4.16), encoded by WP_092861773.1.
- 3'-cmp + H2O => Cytidine + Phosphate in the periplasm. 3'-nucleotidase (CMP) (periplasm) (EC 3.1.3.6), encoded by WP_092861773.1.
- 2',3'-Cyclic AMP + H2O => 3'-AMP + H+ in the periplasm. 2',3'-cyclic-nucleotide phosphodiesterase (AMP) (periplasm) (EC 3.1.4.16), encoded by WP_092861773.1.
- 3'-AMP + H2O => Adenosine + Phosphate in the periplasm. 3'-nucleotidase (AMP) (periplasm) (EC 3.1.3.6), encoded by WP_092861773.1.
- 2',3'-Cyclic GMP + H2O => 3'-GMP + H+ in the periplasm. 2',3'-cyclic-nucleotide phosphodiesterase (GMP) (periplasm) (EC 3.1.4.16), encoded by WP_092861773.1.
- 3'-GMP + H2O => Guanosine + Phosphate in the periplasm. 3'-nucleotidase (GMP) (periplasm) (EC 3.1.3.6), encoded by WP_092861773.1.
- AMP + ATP <=> 2 ADP in the cytosol. Adenylate kinase (EC 2.7.4.3), encoded by WP_092864397.1 or WP_092865502.1.
- AMP + GTP <=> ADP + GDP in the cytosol. Adentylate kinase (GTP) (EC 2.7.4.4), encoded by WP_092864397.1 or WP_092865502.1.
- ATP => CAMP + Diphosphate in the cytosol. Adenylate cyclase (EC 4.6.1.1), encoded by WP_092857327.1 or WP_092862551.1 or (WP_092861675.1 and WP_092862122.1).
- CAMP + H2O => AMP + H+ in the cytosol. 3',5'-cyclic-nucleotide phosphodiesterase (EC 3.1.4.53), encoded by WP_092859701.1.
- ATP + H+ + H2O => ITP + Ammonium in the cytosol. ATP amine hydrolysis (spontaneous) (EC 3.5.4.18), spontaneous (no gene).
- AMP + ITP <=> ADP + IDP in the cytosol. Adentylate kinase (ITP), encoded by WP_092864397.1 or WP_092865502.1.
- H2O + ITP => H+ + IMP + Diphosphate in the cytosol. Nucleoside triphosphate pyrophosphorylase (itp) (EC 3.6.1.8), encoded by WP_092859446.1.
- Cytosine + H+ + H2O => Ammonium + Uracil in the cytosol. Cytosine deaminase (EC 3.5.4.1), encoded by WP_092858781.1 or WP_092860974.1 or WP_092864734.1.
- 5,6-dihydrouracil + Nicotinamide adenine dinucleotide <=> H+ + Nicotinamide adenine dinucleotide - reduced + Uracil in the cytosol. Dihydrouracil dehydrogenase (NAD) (EC 1.3.1.1), encoded by WP_092861490.1 and WP_092865615.1.
- Deoxyuridine + Phosphate <=> 2-Deoxy-D-ribose 1-phosphate + Uracil in the cytosol. Deoxyuridine phosphorylase (EC 2.4.2.4), encoded by WP_092861861.1 or WP_092862666.1.
- Deoxyadenosine + Phosphate <=> 2-Deoxy-D-ribose 1-phosphate + Adenine in the cytosol. Purine-nucleoside phosphorylase (Deoxyadenosine) (EC 2.4.2.1), encoded by WP_092861857.1 or WP_092862666.1.
- Deoxyguanosine + Phosphate <=> 2-Deoxy-D-ribose 1-phosphate + Guanine in the cytosol. Purine-nucleoside phosphorylase (Deoxyguanosine) (EC 2.4.2.4), encoded by WP_092861857.1 or WP_092862666.1.
- Deoxyinosine + Phosphate <=> 2-Deoxy-D-ribose 1-phosphate + Hypoxanthine in the cytosol. Purine-nucleoside phosphorylase (Deoxyinosine) (EC 2.4.2.4), encoded by WP_092861857.1 or WP_092862666.1.
- Phosphate + Thymidine <=> 2-Deoxy-D-ribose 1-phosphate + Thymine in the cytosol. Thymidine phosphorylase (EC 2.4.2.4), encoded by WP_092861861.1.
- H2O + Hypoxanthine + Nicotinamide adenine dinucleotide => H+ + Nicotinamide adenine dinucleotide - reduced + Xanthine in the cytosol. Hypoxanthine dehydrogenase (EC 1.17.1.4), encoded by WP_092856590.1 or WP_092857857.1 or WP_092864517.1 or WP_092864520.1 or (WP_092860156.1 and WP_092860157.1).
- Phosphate + Xanthosine <=> Alpha-D-Ribose 1-phosphate + Xanthine in the cytosol. Purine-nucleoside phosphorylase (Xanthosine) (EC 2.4.2.1), encoded by WP_092861857.1 or WP_092862666.1.
- Adenosine + Phosphate <=> Adenine + Alpha-D-Ribose 1-phosphate in the cytosol. Purine-nucleoside phosphorylase (Adenosine) (EC 2.4.2.1), encoded by WP_092861857.1 or WP_092862666.1.
- Adenine + H+ + H2O => Hypoxanthine + Ammonium in the cytosol. Adenine deaminase (EC 3.5.4.2), encoded by WP_092857276.1 or WP_092859338.1.
- Hypoxanthine + 5-Phospho-alpha-D-ribose 1-diphosphate => IMP + Diphosphate in the cytosol. Hypoxanthine phosphoribosyltransferase (Hypoxanthine) (EC 2.4.2.8), encoded by WP_092859220.1 or WP_092860116.1.
- Inosine + Phosphate <=> Hypoxanthine + Alpha-D-Ribose 1-phosphate in the cytosol. Purine-nucleoside phosphorylase (Inosine) (EC 2.4.2.15), encoded by WP_092861857.1 or WP_092862666.1.
- Guanosine + Phosphate <=> Guanine + Alpha-D-Ribose 1-phosphate in the cytosol. Purine-nucleoside phosphorylase (Guanosine) (EC 2.4.2.15), encoded by WP_092861857.1 or WP_092862666.1.
- Guanine + H+ + H2O => Ammonium + Xanthine in the cytosol. Guanine deaminase (EC 3.5.4.3), encoded by WP_092858637.1 or WP_092859950.1.
- H2O + Nicotinamide adenine dinucleotide + Xanthine => H+ + Nicotinamide adenine dinucleotide - reduced + Urate in the cytosol. Xanthine dehydrogenase (EC 1.17.1.4), encoded by WP_092856590.1 or WP_092857857.1 or WP_092864517.1 or WP_092864520.1 or (WP_092860156.1 and WP_092860157.1).
- 5-Phospho-alpha-D-ribose 1-diphosphate + Xanthine => Diphosphate + Xanthosine 5'-phosphate in the cytosol. Xanthine phosphoribosyltransferase (EC 2.4.2.8), encoded by WP_092859220.1.
- H2O + Xanthosine 5'-phosphate => Phosphate + Xanthosine in the cytosol. 5'-nucleotidase (XMP) (EC 3.1.3.5), encoded by WP_092861773.1.
- H2O + Xanthosine => D-Ribose + Xanthine in the cytosol. Xanthosine hydrolase (EC 3.2.2.1), encoded by WP_092857278.1.
- Guanine + 5-Phospho-alpha-D-ribose 1-diphosphate => GMP + Diphosphate in the cytosol. Guanine phosphoribosyltransferase (EC 2.4.2.8), encoded by WP_092859220.1 or WP_092860116.1.
- ATP + GMP <=> ADP + GDP in the cytosol. Guanylate kinase (GMP:ATP) (EC 2.7.4.8), encoded by WP_092860356.1 or WP_092860851.1.
- GMP + H2O => Guanosine + Phosphate in the cytosol. 5'-nucleotidase (GMP) (EC 3.1.3.5), encoded by WP_092861773.1.
- ATP + Guanosine => ADP + GMP + H+ in the cytosol. Guanosine kinase (EC 2.7.1.73), encoded by WP_092865909.1.
- Adenine + 5-Phospho-alpha-D-ribose 1-diphosphate => AMP + Diphosphate in the cytosol. Adenine phosphoribosyltransferase (EC 2.4.2.8), encoded by WP_092859818.1.
- H+ + Nicotinamide adenine dinucleotide - reduced + O2 + Uracil => Nicotinamide adenine dinucleotide + Ureidoacrylate peracid in the cytosol. Pyrimidine oxygenase, no gene assigned.
- H2O + Ureidoacrylate peracid => Carbamate + H+ + Peroxyaminoacrylate in the cytosol. Peroxyureidoacrylate hydrolase (EC 3.5.1.110), encoded by WP_092856971.1.
- Carbamate + 2 H+ => CO2 + Ammonium in the cytosol. Carbamate deaminase (EC 4.2.1.104), spontaneous (no gene).
- Nicotinamide adenine dinucleotide - reduced + Peroxyaminoacrylate => 3-Aminoacrylate + H2O + Nicotinamide adenine dinucleotide in the cytosol. Peroxyaminoacrylate reductase, encoded by WP_092858813.1.
- 3-Aminoacrylate + H+ + H2O => Malonate semialdehyde + Ammonium in the cytosol. 3-aminoacrylate hydrolase (EC 3.5.1.-), encoded by WP_092858669.1.
- 5-Phospho-alpha-D-ribose 1-diphosphate + Uracil => Diphosphate + UMP in the cytosol. Uracil phosphoribosyltransferase (EC 2.4.2.9), encoded by WP_092861867.1.
- H2O + UMP => Phosphate + Uridine in the cytosol. 5'-nucleotidase (UMP) (EC 3.1.3.5), encoded by WP_092861773.1.
- ATP + Uridine => ADP + H+ + UMP in the cytosol. Uridine kinase  ATPUridine (EC 2.7.1.48), encoded by WP_092863476.1.
- ATP + UMP <=> ADP + UDP in the cytosol. UMP kinase (EC 2.7.4.4), encoded by WP_092862879.1 or WP_092863969.1.
- GTP + Uridine => GDP + H+ + UMP in the cytosol. Uridine kinase (GTP:Uridine) (EC 2.7.1.48), encoded by WP_092863476.1.
- ATP + CMP <=> ADP + CDP in the cytosol. Cytidylate kinase (CMP) (EC 2.7.4.25), encoded by WP_092863969.1.
- ATP + CDP <=> ADP + CTP in the cytosol. Nucleoside-diphosphate kinase (ATP:CDP) (EC 2.7.4.6), encoded by WP_092862456.1 or WP_092864397.1.
- CTP + H2O => CMP + H+ + Diphosphate in the cytosol. Nucleoside triphosphate pyrophosphorylase (ctp) (EC 3.6.1.8), encoded by WP_092860074.1 or WP_092861097.1 or WP_092864114.1.
- CDP + Reduced thioredoxin => DCDP + H2O + Oxidized thioredoxin in the cytosol. Ribonucleoside-diphosphate reductase (CDP) (EC 1.17.4.1), encoded by WP_092856713.1 or WP_092858168.1 or WP_092858651.1 or WP_092859716.1.
- ATP + DCMP <=> ADP + DCDP in the cytosol. Cytidylate kinase (dCMP) (EC 2.7.4.25), encoded by WP_092863969.1.
- ATP + DCDP <=> ADP + DCTP in the cytosol. Nucleoside-diphosphate kinase (ATP:dCDP) (EC 2.7.4.6), encoded by WP_092862456.1 or WP_092864397.1.
- DCTP + H2O => DCMP + H+ + Diphosphate in the cytosol. Nucleoside triphosphate pyrophosphorylase (dctp) (EC 3.6.1.65), encoded by WP_092860074.1 or WP_092861097.1 or WP_092864114.1 or WP_092865305.1.
- DCMP + H2O => Deoxycytidine + Phosphate in the cytosol. 5'-nucleotidase (dCMP) (EC 3.1.3.89), encoded by WP_092859359.1 or WP_092861773.1.
- Deoxycytidine + H+ + H2O => Deoxyuridine + Ammonium in the cytosol. Deoxycytidine deaminase (EC 3.5.4.5), encoded by WP_092861855.1.
- ATP + Deoxyuridine => ADP + DUMP + H+ in the cytosol. Deoxyuridine kinase (ATP:Deoxyuridine) (EC 2.7.1.21), encoded by WP_092858166.1.
- DUMP + H2O => Deoxyuridine + Phosphate in the cytosol. 5'-nucleotidase (dUMP) (EC 3.1.3.89), encoded by WP_092859359.1 or WP_092861773.1.
- ATP + DUMP <=> ADP + DUDP in the cytosol. Uridylate kinase (dUMP) (EC 2.7.4.9), encoded by WP_092862054.1.
- ATP + DUDP <=> ADP + DUTP in the cytosol. Nucleoside-diphosphate kinase (ATP:dUDP) (EC 2.7.4.6), encoded by WP_092862456.1 or WP_092864397.1.
- DUTP + H2O => DUMP + H+ + Diphosphate in the cytosol. DUTP diphosphatase (EC 3.6.1.23), encoded by WP_092859612.1 or WP_092865305.1.
- 2 GTP => 2 Diphosphate + Cyclic diguanosine monophosphate in the cytosol. Diguanylate cyclase, encoded by WP_092859100.1 or WP_092859385.1 or WP_092859701.1 or WP_092859924.1 or WP_092860255.1 or WP_092861351.1 or WP_092862146.1 or WP_092865481.1.
- GTP + 2 H2O => GMP + 2 H+ + 2 Phosphate in the cytosol. GTP diphosphohydrolase (EC 3.6.1.5), encoded by WP_092862415.1.
- GTP + H+ + H2O => Ammonium + XTP in the cytosol. GTP amine hydrolysis (spontaneous), spontaneous (no gene).
- H2O + XTP => H+ + Diphosphate + Xanthosine 5'-phosphate in the cytosol. Nucleoside triphosphate pyrophosphorylase (xtp) (EC 3.6.1.66), encoded by WP_092859446.1.
- H2O + 5-Phosphoguanylyl(3->5)guanosine => 2 GMP + H+ in the cytosol. Linear diguanylate phosphodiesterase, no gene assigned.
- ATP + GDP <=> ADP + GTP in the cytosol. Nucleoside-diphosphate kinase (ATP:GDP) (EC 2.7.4.6), encoded by WP_092862456.1 or WP_092864397.1.
- ATP + UDP <=> ADP + UTP in the cytosol. Nucleoside-diphosphate kinase (ATP:UDP) (EC 2.7.4.6), encoded by WP_092862456.1 or WP_092864397.1.
- H2O + UTP => H+ + Diphosphate + UMP in the cytosol. Nucleoside triphosphate pyrophosphorylase (utp) (EC 3.6.1.8), encoded by WP_092860074.1.
- ATP + H+ + Nicotinate D-ribonucleotide <=> Deamino-NAD+ + Diphosphate in the cytosol. Nicotinate-nucleotide adenylyltransferase (EC 2.7.7.18), encoded by WP_092861979.1.
- CMP + H2O => Cytidine + Phosphate in the cytosol. 5'-nucleotidase (CMP) (EC 3.1.3.91), encoded by WP_092861773.1.
- Cytidine + H+ + H2O => Ammonium + Uridine in the cytosol. Cytidine deaminase (EC 3.5.4.5), encoded by WP_092861855.1.
- ATP + Cytidine => ADP + CMP + H+ in the cytosol. ATP:cytidine 5'-phosphotransferase (EC 2.7.1.48), encoded by WP_092863476.1.
- Cytidine + GTP => CMP + GDP + H+ in the cytosol. Cytidine kinase (GTP) (EC 2.7.1.48), encoded by WP_092863476.1.
- AMP + H2O => Adenosine + Phosphate in the cytosol. 5'-nucleotidase (AMP) (EC 3.1.3.5), encoded by WP_092861773.1.
- Adenosine + H+ + H2O => Inosine + Ammonium in the cytosol. Adenosine deaminase (EC 3.5.4.4), encoded by WP_092861865.1.
- H2O + Inosine => Hypoxanthine + D-Ribose in the cytosol. Inosine hydrolase (EC 3.2.2.8), encoded by WP_092857278.1.
- ATP + Inosine => ADP + H+ + IMP in the cytosol. Insosine kinase (EC 2.7.1.73), encoded by WP_092865909.1.
- Adenosine + ATP => ADP + AMP + H+ in the cytosol. Adenosine kinase (EC 2.7.1.74), encoded by WP_092864397.1 or WP_092865502.1 or WP_092865909.1.
- GTP + H2O => GMP + H+ + Diphosphate in the cytosol. Nucleoside triphosphate pyrophosphorylase (gtp) (EC 3.6.1.8), encoded by WP_092860074.1.
- ATP + H2O => AMP + H+ + Diphosphate in the cytosol. Nucleoside triphosphate pyrophosphorylase (atp) (EC 3.6.1.8), encoded by WP_092860074.1.
- ADP + Reduced thioredoxin => DADP + H2O + Oxidized thioredoxin in the cytosol. Ribonucleoside-diphosphate reductase (ADP) (EC 1.17.4.1), encoded by WP_092856713.1 or WP_092858168.1 or WP_092858651.1 or WP_092859716.1.
- ATP + DAMP <=> ADP + DADP in the cytosol. Deoxyadenylate kinase (EC 2.7.4.3), encoded by WP_092863750.1 or WP_092864397.1 or WP_092865502.1.
- ATP + DADP <=> ADP + DATP in the cytosol. Nucleoside-diphosphate kinase (ATP:dADP) (EC 2.7.4.6), encoded by WP_092862456.1 or WP_092864397.1.
- DATP + H+ + H2O => DITP + Ammonium in the cytosol. DATP amine hydrolysis (spontaneous), spontaneous (no gene).
- DITP + H2O => DIMP + H+ + Diphosphate in the cytosol. Nucleoside triphosphate pyrophosphorylase (ditp) (EC 3.6.1.66), encoded by WP_092859446.1.
- DIMP + H2O => Deoxyinosine + Phosphate in the cytosol. 5'-nucleotidase (dIMP), encoded by WP_092859359.1.
- DATP + H2O => DAMP + H+ + Diphosphate in the cytosol. Nucleoside triphosphate pyrophosphorylase (datp) (EC 3.6.1.19), encoded by WP_092860074.1.
- DAMP + H2O => Deoxyadenosine + Phosphate in the cytosol. 5'-nucleotidase (dAMP) (EC 3.1.3.89), encoded by WP_092859359.1 or WP_092861773.1.
- Deoxyadenosine + H+ + H2O => Deoxyinosine + Ammonium in the cytosol. Deoxyadenosine deaminase (EC 3.5.4.4), encoded by WP_092861865.1.
- GDP + Reduced thioredoxin => DGDP + H2O + Oxidized thioredoxin in the cytosol. Ribonucleoside-diphosphate reductase (GDP) (EC 1.17.4.1), encoded by WP_092856713.1 or WP_092858168.1 or WP_092858651.1 or WP_092859716.1.
- ATP + DGMP <=> ADP + DGDP in the cytosol. Deoxyguanylate kinase (dGMP:ATP) (EC 2.7.4.8), encoded by WP_092860356.1 or WP_092860851.1.
- ATP + DGDP <=> ADP + DGTP in the cytosol. Nucleoside-diphosphate kinase (ATP:dGDP) (EC 2.7.4.6), encoded by WP_092862456.1 or WP_092864397.1.
- DGTP + H2O => DGMP + H+ + Diphosphate in the cytosol. Nucleoside triphosphate pyrophosphorylase (dgtp) (EC 3.6.1.19), encoded by WP_092860074.1.
- DGMP + H2O => Deoxyguanosine + Phosphate in the cytosol. 5'-nucleotidase (dGMP) (EC 3.1.3.89), encoded by WP_092859359.1 or WP_092861773.1.
- DGTP + H2O => Deoxyguanosine + Inorganic triphosphate in the cytosol. Nucleoside triphosphate tripolyhydrolase (EC 3.1.5.1), encoded by WP_092859938.1.
- Reduced thioredoxin + UDP => DUDP + H2O + Oxidized thioredoxin in the cytosol. Ribonucleoside-diphosphate reductase (UDP) (EC 1.17.4.1), encoded by WP_092856713.1 or WP_092858168.1 or WP_092858651.1 or WP_092859716.1.
- ATP + DTMP <=> ADP + DTDP in the cytosol. DTMP kinase (EC 2.7.4.9), encoded by WP_092862054.1.
- ATP + DTDP <=> ADP + DTTP in the cytosol. Nucleoside-diphosphate kinase (ATP:dTDP) (EC 2.7.4.6), encoded by WP_092862456.1 or WP_092864397.1.
- DTTP + H2O => DTMP + H+ + Diphosphate in the cytosol. Nucleoside triphosphate pyrophosphorylase (dttp) (EC 3.6.1.19), encoded by WP_092860074.1 or WP_092865305.1.
- DTMP + H2O => Phosphate + Thymidine in the cytosol. 5'-nucleotidase (dTMP) (EC 3.1.3.89), encoded by WP_092859359.1 or WP_092861773.1.
- ATP + Thymidine => ADP + DTMP + H+ in the cytosol. Thymidine kinase (ATP:thymidine) (EC 2.7.1.21), encoded by WP_092858166.1.